MapMan bin: RNA biosynthesis > RNA polymerase III-dependent transcription > nascent RNA chaperone (LA)
Species: Zea mays
Database: MapMan bin assignment (MapMan store resource 537)
Identifier: 15.4.8
Parent bin: RNA biosynthesis > RNA polymerase III-dependent transcription

Genes assigned to this bin (2):
- LOC100194092 (uncharacterized LOC100194092)
- LOC103627401 (la protein 1)
